Protoheme biosynthesis in Chitinophaga oryziterrae

Class: Porphyrin-containing compound metabolism. Proteins placed by automatic annotation (unreviewed entries).

Sub-pathway: protoheme from protoporphyrin-IX
Step 1 of 1: protoporphyrin ferrochelatase (EC 4.98.1.1); coproporphyrin ferrochelatase (EC 4.99.1.9). Genes: hemH (GO495_03845, A0A6N8J3C3)
  heme b + 2 H(+) = protoporphyrin IX + Fe(2+) [RHEA:22584]
  Fe-coproporphyrin III + 2 H(+) = coproporphyrin III + Fe(2+) [RHEA:49572]

Not placed at a step:
Member: coproporphyrinogen III oxidase (coproporphyrin-forming) (EC 1.3.3.15). Genes: hemG (GO495_03850, A0A6N8J618)
  coproporphyrinogen III + 3 O2 = coproporphyrin III + 3 H2O2 [RHEA:43436]
